Organism: Xenopus tropicalis

Ligands in cell-cell communication lists:
1. LOC100498622: listed by ConnectomeDB2025; inferred from the human pair; PMID 27673554, 31857654
2. bglap (Osteocalcin): listed by ConnectomeDB2025; inferred from the human pair; PMID 27673554

Receptor: gprc6a.2